Lipoprotein biosynthesis (N-acyl transfer) in Hymenobacter daecheongensis DSM 21074

Class: Protein modification. Proteins placed by automatic annotation (unreviewed entries).

Member: apolipoprotein N-acyltransferase (EC 2.3.1.269). Genes: lnt (SAMN02745146_0829, A0A1M6B0B2)
  N-terminal S-1,2-diacyl-sn-glyceryl-L-cysteinyl-[lipoprotein] + a glycerophospholipid = N-acyl-S-1,2-diacyl-sn-glyceryl-L-cysteinyl-[lipoprotein] + a 2-acyl-sn-glycero-3-phospholipid + H(+) [RHEA:48228]
